TCA cycle in Vicingaceae bacterium

Genome GCA_030584125.1 (Bacteroidota); 10 of 16 orthologous groups present.

- GltA, Citrate synthase (COG0372; EC 2.3.3.16): QY303_01685 (WKZ75608.1, 440 aa)
  oxaloacetate + acetyl-CoA + H2O = citrate + CoA + H(+)
- AcnA, Aconitase A (COG1048; EC 4.2.1.3): QY303_02370 (WKZ75741.1, 754 aa)
  citrate = D-threo-isocitrate
- Icd, Isocitrate dehydrogenase (COG0538; EC 1.1.1.42): QY303_08405 (WKZ74167.1, 408 aa)
  D-threo-isocitrate + NADP(+) = 2-oxoglutarate + CO2 + NADPH
- SucA, 2-oxoglutarate dehydrogenase complex, dehydrogenase (E1) component (COG0567; EC 1.2.4.2): QY303_12440 (WKZ74943.1, 913 aa)
  N(6)-[(R)-lipoyl]-L-lysyl-[protein] + 2-oxoglutarate + H(+) = N(6)-[(R)-S(8)-succinyldihydrolipoyl]-L-lysyl-[protein] + CO2
- SucD, Succinyl-CoA synthetase, alpha subunit (COG0074; EC 6.2.1.5): QY303_07215 (WKZ73941.1, 292 aa)
  succinate + ATP + CoA = succinyl-CoA + ADP + phosphate
- SucC, Succinyl-CoA synthetase, beta subunit (COG0045; EC 6.2.1.5): QY303_06100 (WKZ76466.1, 396 aa)
  succinate + ATP + CoA = succinyl-CoA + ADP + phosphate
- SdhA, Succinate dehydrogenase, flavoprotein subunit (COG1053; EC 1.3.5.1): QY303_13485 (WKZ75151.1, 668 aa)
  a quinone + succinate = fumarate + a quinol
- SdhB/FrdB, Succinate dehydrogenase, Fe-S protein subunit (COG0479; EC 1.3.5.1): QY303_13480 (WKZ75150.1, 249 aa)
  a quinone + succinate = fumarate + a quinol
- FumC, Fumarase hydratase, class II (COG0114; EC 4.2.1.2): QY303_10685 (WKZ74607.1, 466 aa)
  (S)-malate = fumarate + H2O
- Mdh, Malate dehydrogenase (COG0039; EC 1.1.1.37): QY303_02345 (WKZ75736.1, 311 aa)
  (S)-malate + NAD(+) = oxaloacetate + NADH + H(+)
Not found in this genome: AcnB (COG1049), IcdM (COG2838), LeuB (COG0473), TtdA (COG1951), FumA (COG1838), AllD (COG2055)
